DTTP biosynthesis in Porphyromonas loveana

Class: Pyrimidine metabolism. Proteins placed by automatic annotation (unreviewed entries).

Member: thymidylate synthase (EC 2.1.1.45). Genes: thyA (C7382_11127, A0A2U1F9Z0)
  dUMP + (6R)-5,10-methylene-5,6,7,8-tetrahydrofolate = 7,8-dihydrofolate + dTMP [RHEA:12104]
